Pathway: Propanoate metabolism - Oceaniferula spumae
KEGG pathway osu00640
Organism: Oceaniferula spumae (Prokaryotes > Bacteria > Verrucomicrobiota > Oceaniferula)
The steps and any description are KEGG's general ones. This genome's genes are matched to them by orthology.
Class: Metabolism > Carbohydrate metabolism

[Reactions]
- Propenoyl-CoA <=> 3-Hydroxypropionyl-CoA. 3-Hydroxypropionyl-CoA <=> Propenoyl-CoA + H2O (R03045, EC 4.2.1.17). Catalysed by 3-hydroxyacyl-CoA dehydrogenase / enoyl-CoA hydratase / 3-hydroxybutyryl-CoA epimerase: fadJ (NT6N_06810).
- Oxaloacetate + Propanoyl-CoA <=> 2-Methylcitrate. 2-Methylcitrate + CoA <=> Propanoyl-CoA + Oxaloacetate + H2O (R00931, EC 2.3.3.5). Catalysed by 2-methylcitrate synthase: NT6N_20830.
- (Z)-But-2-ene-1,2,3-tricarboxylate <=> (2S,3R)-3-Hydroxybutane-1,2,3-tricarboxylate. (2S,3R)-3-Hydroxybutane-1,2,3-tricarboxylate <=> (Z)-But-2-ene-1,2,3-tricarboxylate + H2O (R04425, EC 4.2.1.99). Catalysed by aconitate hydratase 2 / 2-methylisocitrate dehydratase: acnB (NT6N_05810); aconitate hydratase A / 2-methylisocitrate dehydratase: acnA (NT6N_05820).
- Propanoyl-CoA <=> Propionyladenylate. Propionyladenylate + CoA <=> AMP + Propanoyl-CoA (R00926, EC 6.2.1.1). Catalysed by acetyl-CoA synthetase: acsA (NT6N_27190).
- Propionyladenylate <=> Propanoate. ATP + Propanoate <=> Diphosphate + Propionyladenylate (R01354, EC 6.2.1.1). Catalysed by acetyl-CoA synthetase: acsA.
- Propanoyl phosphate <=> Propanoyl-CoA. Propanoyl-CoA + Orthophosphate <=> Propanoyl phosphate + CoA (R00921, EC 2.3.1.8). Catalysed by phosphate acetyltransferase: eutD (NT6N_08730).
- Enzyme N6-(dihydrolipoyl)lysine => Enzyme N6-(lipoyl)lysine. Enzyme N6-(dihydrolipoyl)lysine + NAD+ <=> Enzyme N6-(lipoyl)lysine + NADH + H+ (R07618, EC 1.8.1.4). Catalysed by dihydrolipoyl dehydrogenase: NT6N_08010, lpdA2 (NT6N_31500).
- Propenoyl-CoA => Propanoyl-CoA. Propanoyl-CoA + NADP+ <=> Propenoyl-CoA + NADPH + H+ (R00919, EC 1.3.1.-). Catalysed by acrylyl-CoA reductase (NADPH): yhdH (NT6N_11160).
- beta-Alanine <=> 3-Oxopropanoate. beta-Alanine + 2-Oxoglutarate <=> 3-Oxopropanoate + L-Glutamate (R00908, EC 2.6.1.19). Catalysed by 4-aminobutyrate aminotransferase / (S)-3-amino-2-methylpropionate transaminase / 5-aminovalerate transaminase: NT6N_10110.
- Acetyl-CoA => Malonyl-CoA. ATP + Acetyl-CoA + HCO3- <=> ADP + Orthophosphate + Malonyl-CoA (R00742, EC 6.4.1.2). Catalysed by acetyl-CoA carboxylase, biotin carboxylase subunit: accC (NT6N_23190); acetyl-CoA carboxylase carboxyl transferase subunit alpha: accA (NT6N_38690); acetyl-CoA carboxylase carboxyl transferase subunit beta: accD (NT6N_09720); acetyl-CoA carboxylase biotin carboxyl carrier protein: NT6N_23180.
- Succinate <=> Succinyl-CoA. ATP + Succinate + CoA <=> ADP + Orthophosphate + Succinyl-CoA (R00405, EC 6.2.1.5). Catalysed by succinyl-CoA synthetase alpha subunit: sucD (NT6N_38260); succinyl-CoA synthetase beta subunit: sucC (NT6N_38250).
